# Phenylalanine metabolism - Tistrella bauzanensis L16
KEGG pathway tbj00360
Organism: Tistrella bauzanensis L16
The steps and any description are KEGG's general ones. This genome's genes are matched to them by orthology.
Only part of this genome's gene assignments is listed here.
Class: Metabolism > Amino acid metabolism

## Reactions
- Phenylpyruvate <=> L-Phenylalanine. L-Phenylalanine + 2-Oxoglutarate <=> Phenylpyruvate + L-Glutamate (R00694, EC 2.6.1.9). Catalysed by histidinol-phosphate aminotransferase: hisC (P7L64_23725).
